TRNA-queuosine biosynthesis in Salinicoccus hispanicus

Class: tRNA modification. Proteins placed by automatic annotation (unreviewed entries).

Member: preQ1 synthase (EC 1.7.1.13). Genes: queF (GQ671_05105, A0A6N8TYF2)
  7-aminomethyl-7-carbaguanine + 2 NADP(+) = 7-cyano-7-carbaguanine + 2 NADPH + 3 H(+) [RHEA:13409]
Member: tRNA-guanosine(34) preQ1 transglycosylase (EC 2.4.2.29). Genes: tgt (GQ671_01795, A0A6N8TX77)
  7-aminomethyl-7-carbaguanine + guanosine(34) in tRNA = 7-aminomethyl-7-carbaguanosine(34) in tRNA + guanine [RHEA:24104]
Member: S-adenosylmethionine:tRNA ribosyltransferase-isomerase (EC 2.4.99.17). Genes: queA (GQ671_01790, A0A6N8U1N5)
  7-aminomethyl-7-carbaguanosine(34) in tRNA + S-adenosyl-L-methionine = epoxyqueuosine(34) in tRNA + adenine + L-methionine + 2 H(+) [RHEA:32155]
